RNA degradation - Azotobacter chroococcum
KEGG pathway acx03018
Organism: Azotobacter chroococcum (Prokaryotes > Bacteria > other Gammaproteobacteria > Azotobacter)
Derived from the reference map by orthology, which does not show that the pathway is active here.
Class: Genetic Information Processing > Folding, sorting and degradation

Genes:
* nudH (Achr_3850): dinucleoside polyphosphate hydrolase [K08311; EC 3.6.1.-]
* rne (Achr_28030): Ribonuclease E/G family [K08300; EC 3.1.26.12]
* rhlB (Achr_30930): ATP-dependent RNA helicase RhlB [K03732; EC 5.6.2.7]
* eno (Achr_11580): phosphopyruvate hydratase [K01689; EC 4.2.1.11]
* Achr_22290: Enolase [K01689; EC 4.2.1.11]
* pnp (Achr_7880): Polyribonucleotide nucleotidyltransferase, RNA binding domain [K00962; EC 2.7.7.8]
* Achr_38190: DEAD/DEAH box helicase domain-containing protein [K11927; EC 5.6.2.7]
* Achr_32130: DEAD/DEAH box ATP-dependent RNA helicase [K11927; EC 5.6.2.7]
* rnr (Achr_33570): ribonuclease R [K12573; EC 3.1.13.1]
* Achr_27410: ATP-dependent RNA helicase [K05592; EC 5.6.2.7]
* recQ (Achr_16550): ATP-dependent DNA helicase, RecQ family [K03654; EC 5.6.2.4]
* rho (Achr_36760): Transcription termination factor Rho [K03628]
* dnaK (Achr_7660): Molecular chaperone DnaK [K04043]
* Achr_21080: chaperonin GroEL [K04077; EC 5.6.1.7]
* groEL (Achr_29170): chaperonin GroEL [K04077; EC 5.6.1.7]
* hfq (Achr_33660): RNA-binding protein Hfq [K03666]
* Achr_36800: polyphosphate kinase 1 [K00937; EC 2.7.4.1]
* ppk (Achr_e90): polyphosphate kinase 1 [K00937; EC 2.7.4.1]
* Achr_13560: Hypothetical protein [K22468; EC 2.7.4.34]
* ppk2 (Achr_e160): Polyphosphate kinase 2, PA0141 family [K22468; EC 2.7.4.34]
* pcnB (Achr_7970): polynucleotide adenylyltransferase; PcnB [K00970; EC 2.7.7.19]
